Organism: Homo sapiens
Evidence: text mining, prediction, high-throughput screens or automatic expansion of pathway diagrams; not curated as such by hand

Text-mined or predicted regulation:
PPARA (Peroxisome proliferator-activated receptor alpha) induces transcription of [this gene product] [GEREDB; PMID 10698964, 11259402, 11782473, 15356383, 16782780, 9832429]
HIF1A (Hypoxia-inducible factor 1-alpha) induces transcription of [this gene product] [ExTRI; PMID 15604415]
HNF1A (Hepatocyte nuclear factor 1-alpha) induces transcription of [this gene product] [GEREDB; PMID 10944108]
MYOD1 (Myoblast determination protein 1) induces transcription of [this gene product] [ExTRI, GEREDB; PMID 18047787]
MYOG (Myogenin) induces transcription of [this gene product] [ExTRI, GEREDB; PMID 18047787]
PDX1 (Pancreas/duodenum homeobox protein 1) induces transcription of [this gene product] [ExTRI; PMID 21843373]
Transcription factors without a cited paper, each regulates transcription of [this gene product]: AR, PPARD [RegNetwork, TRED, DoRothEA confidence D]; E2F1, E2F4, ETS1, FOS, PRDM14, TFAP2C [PAZAR, DoRothEA confidence D]; SMAD5 [ReMap, DoRothEA confidence D]; SPI1 [ARACNe-GTEx, ENCODE-proximal, HOCOMOCO, JASPAR, PAZAR, DoRothEA confidence B]; SPIB [HOCOMOCO, ReMap, DoRothEA confidence C]

Target: UCP2
Identifier: P55851
Protein name: Dicarboxylate carrier SLC25A8